Organism: Aeromicrobium terrae. Proteins placed by automatic annotation (unreviewed entries).

Sub-pathway: L-glutamate 5-semialdehyde from L-glutamate
Step 1 of 2: glutamate 5-kinase (EC 2.7.2.11). Genes: proB (FHP06_03920, A0A5C8NL50)
  L-glutamate + ATP = L-glutamyl 5-phosphate + ADP [RHEA:14877]
Step 2 of 2: glutamate-5-semialdehyde dehydrogenase (EC 1.2.1.41). Genes: proA (FHP06_03915, A0A5C8NJF0)
  L-glutamate 5-semialdehyde + phosphate + NADP(+) = L-glutamyl 5-phosphate + NADPH + H(+) [RHEA:19541]

Sub-pathway: L-proline from L-glutamate 5-semialdehyde
Step 1 of 1: pyrroline-5-carboxylate reductase (EC 1.5.1.2). Genes: proC (FHP06_11415, A0A5C8NH71)
  L-proline + NADP(+) = (S)-1-pyrroline-5-carboxylate + NADPH + 2 H(+) [RHEA:14109]
  L-proline + NAD(+) = (S)-1-pyrroline-5-carboxylate + NADH + 2 H(+) [RHEA:14105]

Not placed at a step:
Other members. Genes: rocD (FHP06_02095, A0A5C8NQA2)

Pathway: L-proline biosynthesis (amino-acid biosynthesis) in Aeromicrobium terrae.
